ammonia assimilation cycle II in Candidatus Gallimonas merdigallinarum
Subsystem of Gallimonas_merdigallinarum_corn_gapFilled_adapted (ParkinsonLab/Chicken_microbiome), a genome-scale metabolic model of Candidatus Gallimonas merdigallinarum. It holds 3 reactions and 1 gene.

- ATP + NH3 + L-Glutamate -> H+ + ADP + Phosphate + L-Glutamine in the cytosol. L-Glutamate:ammonia ligase (ADP-forming) (EC 6.3.1.2), encoded by k141_974_7868_5802.
- ATP + NH3 + Undecaprenyl-diphospho-N-acetylmuramoyl-(N-acetylglucosamine)-L-alanyl-D-glutamyl-L-lysyl-D-alanyl-D-alanine -> H+ + ADP + Phosphate + Undecaprenyl-diphospho-N-acetylmuramoyl-(N-acetylglucosamine)-L-alanyl-D-glutaminyl-L-lysyl-D-alanyl-D-alanine in the cytosol. glutamine synthetase, putative (EC 6.3.1.2), encoded by k141_974_7868_5802.
- ATP + NH3 + Undecaprenyl-diphospho-N-acetylmuramoyl--N-acetylglucosamine-L-ala-D-glu-meso-2-6-diaminopimeloyl-D-ala-D-ala -> H+ + ADP + Phosphate + Undecaprenyl-diphospho-N-acetylmuramoyl-(N-acetylglucosamine)-L-alanyl-D-glutaminyl-meso-2,6-diaminopimeloyl-D-alanyl-D-alanine in the cytosol. glutamine synthetase, putative (EC 6.3.1.2), encoded by k141_974_7868_5802.